# Protein homeostasis > protein quality control > ER Quality Control (ERQC) machinery > BiP chaperone system > ERdj3B-BiP-SDF2 chaperone complex > co-chaperone component ERdj3a

Organism: Triticum dicoccoides
Source: MapMan bin assignment (PLAZA 5.0)

Genes assigned to this bin (2):
- LOC119327081 (dnaJ protein ERDJ3B-like)
- LOC119367281 (dnaJ protein ERDJ3B)

Identifier: 19.1.1.2.1.2
Parent bin: Protein homeostasis > protein quality control > ER Quality Control (ERQC) machinery > BiP chaperone system > ERdj3B-BiP-SDF2 chaperone complex
